Organism: Thermovirga lienii DSM 17291. Proteins placed by automatic annotation (unreviewed entries).

Sub-pathway: 5-phospho-alpha-D-ribose 1-diphosphate from D-ribose 5-phosphate (route I)
Step 1 of 1: ribose-phosphate diphosphokinase (EC 2.7.6.1). Genes: prs (Tlie_0768, G7V9F1)
  D-ribose 5-phosphate + ATP = 5-phospho-alpha-D-ribose 1-diphosphate + AMP + H(+) [RHEA:15609]

Pathway: 5-phospho-alpha-D-ribose 1-diphosphate biosynthesis (metabolic intermediate biosynthesis) in Thermovirga lienii DSM 17291.
